LPS lipid A biosynthesis in Tsukamurella tyrosinosolvens

Class: Bacterial outer membrane biogenesis. Proteins placed by automatic annotation (unreviewed entries).

Member: UDP-N-acetylglucosamine diphosphorylase (EC 2.7.7.23); glucosamine-1-phosphate N-acetyltransferase (EC 2.3.1.157). Genes: glmU (SAMN04489793_1324, A0A1H4P0A3)
  N-acetyl-alpha-D-glucosamine 1-phosphate + UTP + H(+) = UDP-N-acetyl-alpha-D-glucosamine + diphosphate [RHEA:13509]
  alpha-D-glucosamine 1-phosphate + acetyl-CoA = N-acetyl-alpha-D-glucosamine 1-phosphate + CoA + H(+) [RHEA:13725]
